3-deoxy-D-manno-octulosonate biosynthesis in Alicycliphilus denitrificans K601

Class: Carbohydrate biosynthesis. Proteins placed by automatic annotation (unreviewed entries).

Sub-pathway: 3-deoxy-D-manno-octulosonate from D-ribulose 5-phosphate
Step 2 of 3: 3-deoxy-8-phosphooctulonate synthase (EC 2.5.1.55). Genes: kdsA (Alide2_3794, F4GF15)
  D-arabinose 5-phosphate + phosphoenolpyruvate + H2O = 3-deoxy-alpha-D-manno-2-octulosonate-8-phosphate + phosphate [RHEA:14053]
